Pathway: Nucleotide excision repair - Candidatus Nanopelagicus abundans
KEGG pathway nab03420
Organism: Candidatus Nanopelagicus abundans (Prokaryotes > Bacteria > Actinomycetota > Nanopelagicus)
The steps and any description are KEGG's general ones. This genome's genes are matched to them by orthology.
Only part of this genome's gene assignments is listed here.
Class: Genetic Information Processing > Replication and repair

[Genes]
B1sIIB91_04885: DNA helicase II / ATP-dependent DNA helicase PcrA [K03657; EC 5.6.2.4]
B1sIIB91_05060: transcription-repair coupling factor (superfamily II helicase) [K03723; EC 5.6.2.4]
